Organism: Streptomyces marincola. Proteins placed by automatic annotation (unreviewed entries).

Other members. Genes: CAG99_11915 (A0A1W7CYT2), CAG99_01560 (A0A1W7D560)

Pathway: phytoene biosynthesis (carotenoid biosynthesis) in Streptomyces marincola.
